Organism: Sinobaca qinghaiensis. Proteins placed by automatic annotation (unreviewed entries).

Sub-pathway: L-valine from pyruvate
Step 1 of 4: acetolactate synthase (EC 2.2.1.6). Genes: ATL39_1393 (A0A419V6S7), ATL39_1392 (A0A419V756)
  2 pyruvate + H(+) = (2S)-2-acetolactate + CO2 [RHEA:25249]
Step 2 of 4: ketol-acid reductoisomerase (NADP(+)) (EC 1.1.1.86); ketol-acid reductoisomerase [NAD(P)(+)] (EC 1.1.1.383). Genes: ilvC (ATL39_1391, A0A419V6V0)
  (2R)-2,3-dihydroxy-3-methylbutanoate + NADP(+) = (2S)-2-acetolactate + NADPH + H(+) [RHEA:22068]
  (2R,3R)-2,3-dihydroxy-3-methylpentanoate + NADP(+) = (S)-2-ethyl-2-hydroxy-3-oxobutanoate + NADPH + H(+) [RHEA:13493]
Step 3 of 4: dihydroxy-acid dehydratase (EC 4.2.1.9). Genes: ilvD (ATL39_0816, A0A419V910)
  (2R)-2,3-dihydroxy-3-methylbutanoate = 3-methyl-2-oxobutanoate + H2O [RHEA:24809]
  (2R,3R)-2,3-dihydroxy-3-methylpentanoate = (S)-3-methyl-2-oxopentanoate + H2O [RHEA:27694]
Step 4 of 4: branched-chain-amino-acid transaminase (EC 2.6.1.42). Genes: ATL39_0314 (A0A419V7R7)
  L-isoleucine + 2-oxoglutarate = (S)-3-methyl-2-oxopentanoate + L-glutamate [RHEA:24801]
  L-leucine + 2-oxoglutarate = 4-methyl-2-oxopentanoate + L-glutamate [RHEA:18321]
  L-valine + 2-oxoglutarate = 3-methyl-2-oxobutanoate + L-glutamate [RHEA:24813]
Step 4 of 4: branched-chain-amino-acid transaminase (EC 2.6.1.42). Genes: ilvE (ATL39_1394, A0A419V6T1)
  L-isoleucine + 2-oxoglutarate = (S)-3-methyl-2-oxopentanoate + L-glutamate [RHEA:24801]
  L-valine + 2-oxoglutarate = 3-methyl-2-oxobutanoate + L-glutamate [RHEA:24813]
  L-leucine + 2-oxoglutarate = 4-methyl-2-oxopentanoate + L-glutamate [RHEA:18321]

Pathway: L-valine biosynthesis (amino-acid biosynthesis) in Sinobaca qinghaiensis.
